EMBL GEMs Pedobacter steynii DX4: Cell Envelope Biosynthesis
Organism: Pedobacter steynii DX4
119 reactions and 42 genes.
The model file names no subsystems; reactions are grouped by the subsystem or pathway that their identifiers have in BiGG, VMH, KEGG or MetaCyc, so a group may be only a fragment of its pathway.

1. 3-oxoacyl-[acyl-carrier-protein] reductase (n-C4:0), EC 1.1.1.100
   Acetoacetyl-ACP + H+ + Nicotinamide adenine dinucleotide phosphate - reduced <=> (3R)-3-Hydroxyacyl-[acyl-carrier protein] + Nicotinamide adenine dinucleotide phosphate  (cytosol)
   Genes: WP_069378585.1 or WP_069379702.1 or WP_069381529.1 or WP_069382213.1

2. 3-hydroxyacyl-[acyl-carrier-protein] dehydratase (n-C4:0), EC 4.2.1.58
   (3R)-3-Hydroxyacyl-[acyl-carrier protein] => But-2-enoyl-[acyl-carrier protein] + H2O  (cytosol)
   Genes: WP_069377491.1

3. Enoyl-[acyl-carrier-protein] reductase (NADH) (n-C4:0), EC 2.3.1.-
   But-2-enoyl-[acyl-carrier protein] + H+ + Nicotinamide adenine dinucleotide - reduced => Butyryl-ACP (n-C4:0ACP) + Nicotinamide adenine dinucleotide  (cytosol)
   Genes: WP_069378641.1 or WP_069379946.1

4. 3-oxoacyl-[acyl-carrier-protein] synthase (n-C6:0), EC 2.3.1.86
   Butyryl-ACP (n-C4:0ACP) + H+ + Malonyl-[acyl-carrier protein] => 3-Oxohexanoyl-[acyl-carrier protein] + Acyl carrier protein + CO2  (cytosol)
   Genes: WP_069377492.1 or WP_069378418.1 or WP_069378670.1

5. 3-oxoacyl-[acyl-carrier-protein] reductase (n-C6:0), EC 2.3.1.86
   3-Oxohexanoyl-[acyl-carrier protein] + H+ + Nicotinamide adenine dinucleotide phosphate - reduced <=> (R)-3-Hydroxyhexanoyl-[acyl-carrier protein] + Nicotinamide adenine dinucleotide phosphate  (cytosol)
   Genes: WP_069378585.1 or WP_069379702.1 or WP_069381529.1 or WP_069382213.1

6. 3-hydroxyacyl-[acyl-carrier-protein] dehydratase (n-C6:0), EC 4.2.1.59
   (R)-3-Hydroxyhexanoyl-[acyl-carrier protein] => H2O + Trans-Hex-2-enoyl-[acyl-carrier protein]  (cytosol)
   Genes: WP_069377491.1

7. Enoyl-[acyl-carrier-protein] reductase (NADH) (n-C6:0), EC 2.3.1.-
   H+ + Nicotinamide adenine dinucleotide - reduced + Trans-Hex-2-enoyl-[acyl-carrier protein] => Hexanoyl-ACP (n-C6:0ACP) + Nicotinamide adenine dinucleotide  (cytosol)
   Genes: WP_069378641.1 or WP_069379946.1

8. 3-oxoacyl-[acyl-carrier-protein] synthase (n-C8:0), EC 2.3.1.86
   H+ + Hexanoyl-ACP (n-C6:0ACP) + Malonyl-[acyl-carrier protein] => 3-Oxooctanoyl-[acyl-carrier protein] + Acyl carrier protein + CO2  (cytosol)
   Genes: WP_069377492.1 or WP_069378418.1 or WP_069378670.1

9. 3-oxoacyl-[acyl-carrier-protein] reductase (n-C8:0), EC 2.3.1.86
   3-Oxooctanoyl-[acyl-carrier protein] + H+ + Nicotinamide adenine dinucleotide phosphate - reduced <=> (R)-3-Hydroxyoctanoyl-[acyl-carrier protein] + Nicotinamide adenine dinucleotide phosphate  (cytosol)
   Genes: WP_069378585.1 or WP_069379702.1 or WP_069381529.1 or WP_069382213.1

10. 3-hydroxyacyl-[acyl-carrier-protein] dehydratase (n-C8:0), EC 4.2.1.59
   (R)-3-Hydroxyoctanoyl-[acyl-carrier protein] => H2O + Trans-Oct-2-enoyl-[acyl-carrier protein]  (cytosol)
   Genes: WP_069377491.1

11. Enoyl-[acyl-carrier-protein] reductase (NADH) (n-C8:0), EC 2.3.1.-
   H+ + Nicotinamide adenine dinucleotide - reduced + Trans-Oct-2-enoyl-[acyl-carrier protein] => Nicotinamide adenine dinucleotide + Octanoyl-ACP (n-C8:0ACP)  (cytosol)
   Genes: WP_069378641.1 or WP_069379946.1

12. 3-oxoacyl-[acyl-carrier-protein] synthase (n-C10:0), EC 2.3.1.86
   H+ + Malonyl-[acyl-carrier protein] + Octanoyl-ACP (n-C8:0ACP) => 3-Oxodecanoyl-[acyl-carrier protein] + Acyl carrier protein + CO2  (cytosol)
   Genes: WP_069377492.1 or WP_069378418.1 or WP_069378670.1

13. 3-oxoacyl-[acyl-carrier-protein] reductase (n-C10:0), EC 2.3.1.86
   3-Oxodecanoyl-[acyl-carrier protein] + H+ + Nicotinamide adenine dinucleotide phosphate - reduced <=> (R)-3-Hydroxydecanoyl-[acyl-carrier protein] + Nicotinamide adenine dinucleotide phosphate  (cytosol)
   Genes: WP_069378585.1 or WP_069379702.1 or WP_069381529.1 or WP_069382213.1

14. 3-hydroxyacyl-[acyl-carrier-protein] dehydratase (n-C10:0), EC 4.2.1.59
   (R)-3-Hydroxydecanoyl-[acyl-carrier protein] => H2O + Trans-Dec-2-enoyl-[acyl-carrier protein]  (cytosol)
   Genes: WP_069377491.1

15. Enoyl-[acyl-carrier-protein] reductase (NADH) (n-C10:0), EC 2.3.1.-
   H+ + Nicotinamide adenine dinucleotide - reduced + Trans-Dec-2-enoyl-[acyl-carrier protein] => Decanoyl-ACP (n-C10:0ACP) + Nicotinamide adenine dinucleotide  (cytosol)
   Genes: WP_069378641.1 or WP_069379946.1

16. 3-oxoacyl-[acyl-carrier-protein] synthase (n-C12:0), EC 2.3.1.86
   Decanoyl-ACP (n-C10:0ACP) + H+ + Malonyl-[acyl-carrier protein] => 3-Oxododecanoyl-[acyl-carrier protein] + Acyl carrier protein + CO2  (cytosol)
   Genes: WP_069377492.1 or WP_069378418.1 or WP_069378670.1

17. 3-oxoacyl-[acyl-carrier-protein] reductase (n-C12:0), EC 2.3.1.86
   3-Oxododecanoyl-[acyl-carrier protein] + H+ + Nicotinamide adenine dinucleotide phosphate - reduced <=> (R)-3-Hydroxydodecanoyl-[acyl-carrier protein] + Nicotinamide adenine dinucleotide phosphate  (cytosol)
   Genes: WP_069378585.1 or WP_069379702.1 or WP_069381529.1 or WP_069382213.1

18. 3-hydroxyacyl-[acyl-carrier-protein] dehydratase (n-C12:0), EC 4.2.1.59
   (R)-3-Hydroxydodecanoyl-[acyl-carrier protein] => H2O + Trans-Dodec-2-enoyl-[acyl-carrier protein]  (cytosol)
   Genes: WP_069377491.1

19. Enoyl-[acyl-carrier-protein] reductase (NADH) (n-C12:0), EC 2.3.1.-
   H+ + Nicotinamide adenine dinucleotide - reduced + Trans-Dodec-2-enoyl-[acyl-carrier protein] => Dodecanoyl-ACP (n-C12:0ACP) + Nicotinamide adenine dinucleotide  (cytosol)
   Genes: WP_069378641.1 or WP_069379946.1

20. 3-oxoacyl-[acyl-carrier-protein] synthase (n-C14:0), EC 2.3.1.86
   Dodecanoyl-ACP (n-C12:0ACP) + H+ + Malonyl-[acyl-carrier protein] => 3-Oxotetradecanoyl-[acyl-carrier protein] + Acyl carrier protein + CO2  (cytosol)
   Genes: WP_069377492.1 or WP_069378418.1 or WP_069378670.1

21. 3-oxoacyl-[acyl-carrier-protein] reductase (n-C14:0), EC 2.3.1.86
   3-Oxotetradecanoyl-[acyl-carrier protein] + H+ + Nicotinamide adenine dinucleotide phosphate - reduced <=> (R)-3-Hydroxytetradecanoyl-[acyl-carrier protein] + Nicotinamide adenine dinucleotide phosphate  (cytosol)
   Genes: WP_069378585.1 or WP_069379702.1 or WP_069381529.1 or WP_069382213.1

22. 3-hydroxyacyl-[acyl-carrier-protein] dehydratase (n-C14:0), EC 4.2.1.59
   (R)-3-Hydroxytetradecanoyl-[acyl-carrier protein] => H2O + Trans-Tetradec-2-enoyl-[acyl-carrier protein]  (cytosol)
   Genes: WP_069377491.1

23. Enoyl-[acyl-carrier-protein] reductase (NADH) (n-C14:0), EC 2.3.1.-
   H+ + Nicotinamide adenine dinucleotide - reduced + Trans-Tetradec-2-enoyl-[acyl-carrier protein] => Myristoyl-ACP (n-C14:0ACP) + Nicotinamide adenine dinucleotide  (cytosol)
   Genes: WP_069378641.1 or WP_069379946.1

24. 3-oxoacyl-[acyl-carrier-protein] synthase (n-C16:0), EC 2.3.1.86
   H+ + Malonyl-[acyl-carrier protein] + Myristoyl-ACP (n-C14:0ACP) => 3-Oxohexadecanoyl-[acyl-carrier protein] + Acyl carrier protein + CO2  (cytosol)
   Genes: WP_069377492.1 or WP_069378418.1 or WP_069378670.1

25. 3-oxoacyl-[acyl-carrier-protein] reductase (n-C16:0), EC 2.3.1.86
   3-Oxohexadecanoyl-[acyl-carrier protein] + H+ + Nicotinamide adenine dinucleotide phosphate - reduced <=> R-3-hydroxypalmitoyl-[acyl-carrier protein] + Nicotinamide adenine dinucleotide phosphate  (cytosol)
   Genes: WP_069378585.1 or WP_069379702.1 or WP_069381529.1 or WP_069382213.1

26. 3-hydroxyacyl-[acyl-carrier-protein] dehydratase (n-C16:0), EC 4.2.1.59
   R-3-hydroxypalmitoyl-[acyl-carrier protein] => H2O + Trans-Hexadec-2-enoyl-[acyl-carrier protein]  (cytosol)
   Genes: WP_069377491.1

27. Enoyl-[acyl-carrier-protein] reductase (NADH) (n-C16:0), EC 1.3.1.9
   H+ + Nicotinamide adenine dinucleotide - reduced + Trans-Hexadec-2-enoyl-[acyl-carrier protein] => Nicotinamide adenine dinucleotide + Palmitoyl-ACP (n-C16:0ACP)  (cytosol)
   Genes: WP_069378641.1 or WP_069379946.1

28. 3-oxoacyl-[acyl-carrier-protein] synthase (n-C18:0), EC 2.3.1.41
   H+ + Malonyl-[acyl-carrier protein] + Palmitoyl-ACP (n-C16:0ACP) => 3-Oxooctadecanoyl-[acyl-carrier protein] + Acyl carrier protein + CO2  (cytosol)
   Genes: WP_069377492.1 or WP_069378418.1 or WP_069378670.1

29. 3-oxoacyl-[acyl-carrier-protein] reductase (n-C18:0), EC 1.1.1.100
   3-Oxooctadecanoyl-[acyl-carrier protein] + H+ + Nicotinamide adenine dinucleotide phosphate - reduced <=> (R)-3-Hydroxyoctadecanoyl-[acyl-carrier protein] + Nicotinamide adenine dinucleotide phosphate  (cytosol)
   Genes: WP_069378585.1 or WP_069379702.1 or WP_069381529.1 or WP_069382213.1

30. 3-hydroxyacyl-[acyl-carrier-protein] dehydratase (n-C18:0), EC 4.2.1.61
   (R)-3-Hydroxyoctadecanoyl-[acyl-carrier protein] => H2O + Trans-octadec-2-enoyl-[acyl-carrier protein]  (cytosol)
   Genes: WP_069377491.1

31. Enoyl-[acyl-carrier-protein] reductase (NADH) (n-C18:0), EC 1.3.1.9
   H+ + Nicotinamide adenine dinucleotide - reduced + Trans-octadec-2-enoyl-[acyl-carrier protein] => Nicotinamide adenine dinucleotide + Octadecanoyl-ACP (n-C18:0ACP)  (cytosol)
   Genes: WP_069378641.1 or WP_069379946.1

32. Enoyl-[acyl-carrier-protein] reductase (NADPH) (n-C18:0), EC 1.3.1.10
   H+ + Nicotinamide adenine dinucleotide phosphate - reduced + Trans-octadec-2-enoyl-[acyl-carrier protein] => Nicotinamide adenine dinucleotide phosphate + Octadecanoyl-ACP (n-C18:0ACP)  (cytosol)
   Genes: WP_069379946.1

33. Acyl-[acyl-carrier-protein] synthetase (n-C14:0), EC 6.2.1.20
   Acyl carrier protein + ATP + Tetradecanoate (n-C14:0) => AMP + Myristoyl-ACP (n-C14:0ACP) + Diphosphate  (cytosol)
   Genes: WP_069377562.1

34. Acyl-[acyl-carrier-protein] synthetase  (n-C14:1), EC 6.2.1.20
   Acyl carrier protein + ATP + Tetradecenoate (n-C14:1) => AMP + Diphosphate + Cis-tetradec-7-enoyl-[acyl-carrier protein] (n-C14:1)  (cytosol)
   Genes: WP_069377562.1

35. 3-oxoacyl-[acyl-carrier-protein] synthase (n-C16:1), EC 2.3.1.41
   H+ + Malonyl-[acyl-carrier protein] + Cis-tetradec-7-enoyl-[acyl-carrier protein] (n-C14:1) => 3-oxo-cis-palm-9-eoyl-[acyl-carrier protein] + Acyl carrier protein + CO2  (cytosol)
   Genes: WP_069377492.1 or WP_069378418.1 or WP_069378670.1

36. 3-oxoacyl-[acyl-carrier-protein] reductase (n-C16:1), EC 1.1.1.100
   3-oxo-cis-palm-9-eoyl-[acyl-carrier protein] + H+ + Nicotinamide adenine dinucleotide phosphate - reduced => (R)-3-hydroxy-cis-palm-9-eoyl-[acyl-carrier protein] + Nicotinamide adenine dinucleotide phosphate  (cytosol)
   Genes: WP_069378585.1 or WP_069379702.1 or WP_069381529.1 or WP_069382213.1

37. 3-hydroxyacyl-[acyl-carrier-protein] dehydratase (n-C16:1), EC 4.2.1.61
   (R)-3-hydroxy-cis-palm-9-eoyl-[acyl-carrier protein] => H2O + Trans-3-cis-9-palmitoleoyl-[acyl-carrier protein]  (cytosol)
   Genes: WP_069377491.1

38. Enoyl-[acyl-carrier-protein] reductase (NADH) (n-C16:1), EC 1.3.1.9
   H+ + Nicotinamide adenine dinucleotide - reduced + Trans-3-cis-9-palmitoleoyl-[acyl-carrier protein] => Cis-hexadec-9-enoyl-[acyl-carrier protein] (n-C16:1) + Nicotinamide adenine dinucleotide  (cytosol)
   Genes: WP_069378641.1 or WP_069379946.1

39. 3-oxoacyl-[acyl-carrier-protein] synthase (n-C18:1), EC 2.3.1.179
   H+ + Cis-hexadec-9-enoyl-[acyl-carrier protein] (n-C16:1) + Malonyl-[acyl-carrier protein] => 3-oxo-cis-vacc-11-enoyl-[acyl-carrier protein] + Acyl carrier protein + CO2  (cytosol)
   Genes: WP_069377492.1 or WP_069378418.1 or WP_069378670.1

40. 3-oxoacyl-[acyl-carrier-protein] reductase (n-C18:1), EC 1.1.1.100
   3-oxo-cis-vacc-11-enoyl-[acyl-carrier protein] + H+ + Nicotinamide adenine dinucleotide phosphate - reduced => (R)-3-hydroxy-cis-vacc-11-enoyl-[acyl-carrier protein] + Nicotinamide adenine dinucleotide phosphate  (cytosol)
   Genes: WP_069378585.1 or WP_069379702.1 or WP_069381529.1 or WP_069382213.1

41. 3-hydroxyacyl-[acyl-carrier-protein] dehydratase (n-C18:1), EC 4.2.1.61
   (R)-3-hydroxy-cis-vacc-11-enoyl-[acyl-carrier protein] => H2O + Trans-3-cis-11-vacceoyl-[acyl-carrier protein]  (cytosol)
   Genes: WP_069377491.1

42. Enoyl-[acyl-carrier-protein] reductase (NADH) (n-C18:1), EC 1.3.1.9
   H+ + Nicotinamide adenine dinucleotide - reduced + Trans-3-cis-11-vacceoyl-[acyl-carrier protein] => Nicotinamide adenine dinucleotide + Cis-octadec-11-enoyl-[acyl-carrier protein] (n-C18:1)  (cytosol)
   Genes: WP_069378641.1 or WP_069379946.1

43. Enoyl-[acyl-carrier-protein] reductase (NADPH) (n-C18:1), EC 1.3.1.10
   H+ + Nicotinamide adenine dinucleotide phosphate - reduced + Trans-3-cis-11-vacceoyl-[acyl-carrier protein] => Nicotinamide adenine dinucleotide phosphate + Cis-octadec-11-enoyl-[acyl-carrier protein] (n-C18:1)  (cytosol)
   Genes: WP_069379946.1

44. Acyl-[acyl-carrier-protein] synthetase  (n-C16:0), EC 6.2.1.20
   Acyl carrier protein + ATP + Hexadecanoate (n-C16:0) => AMP + Palmitoyl-ACP (n-C16:0ACP) + Diphosphate  (cytosol)
   Genes: WP_069377562.1

45. Acyl-[acyl-carrier-protein] synthetase  (n-C16:1)
   Acyl carrier protein + ATP + Hexadecenoate (n-C16:1) => AMP + Cis-hexadec-9-enoyl-[acyl-carrier protein] (n-C16:1) + Diphosphate  (cytosol)
   Genes: WP_069377562.1

46. Acyl-[acyl-carrier-protein] synthetase  (n-C18:1)
   Acyl carrier protein + ATP + Octadecenoate (n-C18:1) => AMP + Cis-octadec-11-enoyl-[acyl-carrier protein] (n-C18:1) + Diphosphate  (cytosol)
   Genes: WP_069377562.1

47. Acyl-[acyl-carrier-protein] synthetase  (n-C18:0), EC 6.2.1.20
   Acyl carrier protein + ATP + Octadecanoate (n-C18:0) => AMP + Octadecanoyl-ACP (n-C18:0ACP) + Diphosphate  (cytosol)
   Genes: WP_069377562.1

48. Acyl-[acyl-carrier-protein] synthetase  (n-C12:0), EC 6.2.1.
   Acyl carrier protein + ATP + Dodecanoate (n-C12:0) => AMP + Dodecanoyl-ACP (n-C12:0ACP) + Diphosphate  (cytosol)
   Genes: WP_069377562.1

49. Acyl-[acyl-carrier-protein] synthetase  (n-C8:0), EC 6.2.1.
   Acyl carrier protein + ATP + Octanoate (n-C8:0) => AMP + Octanoyl-ACP (n-C8:0ACP) + Diphosphate  (cytosol)
   Genes: WP_069377562.1

50. Enoyl-[acyl-carrier-protein] reductase (NADPH) (n-C16:1), EC 1.3.1.10
   H+ + Nicotinamide adenine dinucleotide phosphate - reduced + Trans-3-cis-9-palmitoleoyl-[acyl-carrier protein] => Cis-hexadec-9-enoyl-[acyl-carrier protein] (n-C16:1) + Nicotinamide adenine dinucleotide phosphate  (cytosol)
   Genes: WP_069379946.1

51. Enoyl-[acyl-carrier-protein] reductase (NADPH) (n-C16:0), EC 1.3.1.10
   H+ + Nicotinamide adenine dinucleotide phosphate - reduced + Trans-Hexadec-2-enoyl-[acyl-carrier protein] => Nicotinamide adenine dinucleotide phosphate + Palmitoyl-ACP (n-C16:0ACP)  (cytosol)
   Genes: WP_069379946.1

52. Enoyl-[acyl-carrier-protein] reductase (NADPH) (n-C14:0), EC 2.3.1.86
   H+ + Nicotinamide adenine dinucleotide phosphate - reduced + Trans-Tetradec-2-enoyl-[acyl-carrier protein] => Myristoyl-ACP (n-C14:0ACP) + Nicotinamide adenine dinucleotide phosphate  (cytosol)
   Genes: WP_069379946.1

53. Enoyl-[acyl-carrier-protein] reductase (NADPH) (n-C12:0), EC 2.3.1.86
   H+ + Nicotinamide adenine dinucleotide phosphate - reduced + Trans-Dodec-2-enoyl-[acyl-carrier protein] => Dodecanoyl-ACP (n-C12:0ACP) + Nicotinamide adenine dinucleotide phosphate  (cytosol)
   Genes: WP_069379946.1

54. Enoyl-[acyl-carrier-protein] reductase (NADPH) (n-C10:0), EC 2.3.1.86
   H+ + Nicotinamide adenine dinucleotide phosphate - reduced + Trans-Dec-2-enoyl-[acyl-carrier protein] => Decanoyl-ACP (n-C10:0ACP) + Nicotinamide adenine dinucleotide phosphate  (cytosol)
   Genes: WP_069379946.1

55. Trans-2-decenoyl-ACP isomerase
   Trans-Dec-2-enoyl-[acyl-carrier protein] <=> Cis-dec-3-enoyl-[acyl-carrier protein] (n-C10:1)  (cytosol)
   Genes: WP_069377491.1

56. 3-oxoacyl-[acyl-carrier-protein] synthase (n-C12:1), EC 2.3.1.41
   Cis-dec-3-enoyl-[acyl-carrier protein] (n-C10:1) + H+ + Malonyl-[acyl-carrier protein] => 3-oxo-cis-dodec-5-enoyl-[acyl-carrier protein] + Acyl carrier protein + CO2  (cytosol)
   Genes: WP_069377492.1 or WP_069378418.1 or WP_069378670.1

57. 3-oxoacyl-[acyl-carrier-protein] reductase (n-C12:1), EC 1.1.1.100
   3-oxo-cis-dodec-5-enoyl-[acyl-carrier protein] + H+ + Nicotinamide adenine dinucleotide phosphate - reduced => (R)-3-hydroxy-cis-dodec-5-enoyl-[acyl-carrier protein] + Nicotinamide adenine dinucleotide phosphate  (cytosol)
   Genes: WP_069378585.1 or WP_069379702.1 or WP_069381529.1 or WP_069382213.1

58. 3-hydroxyacyl-[acyl-carrier-protein] dehydratase (n-C12:1), EC 4.2.1.61
   (R)-3-hydroxy-cis-dodec-5-enoyl-[acyl-carrier protein] => H2O + Trans-3-cis-5-dodecenoyl-[acyl-carrier protein]  (cytosol)
   Genes: WP_069377491.1

59. Enoyl-[acyl-carrier-protein] reductase (NADH) (n-C12:1), EC 1.3.1.9
   H+ + Nicotinamide adenine dinucleotide - reduced + Trans-3-cis-5-dodecenoyl-[acyl-carrier protein] => Cis-dodec-5-enoyl-[acyl-carrier protein] (n-C12:1) + Nicotinamide adenine dinucleotide  (cytosol)
   Genes: WP_069378641.1 or WP_069379946.1

60. 3-oxoacyl-[acyl-carrier-protein] synthase (n-C14:1), EC 2.3.1.41
   Cis-dodec-5-enoyl-[acyl-carrier protein] (n-C12:1) + H+ + Malonyl-[acyl-carrier protein] => 3-oxo-cis-myristol-7-eoyl-[acyl-carrier protein] + Acyl carrier protein + CO2  (cytosol)
   Genes: WP_069377492.1 or WP_069378418.1 or WP_069378670.1

61. 3-oxoacyl-[acyl-carrier-protein] reductase (n-C14:1), EC 1.1.1.100
   3-oxo-cis-myristol-7-eoyl-[acyl-carrier protein] + H+ + Nicotinamide adenine dinucleotide phosphate - reduced => (R)-3-hydroxy-cis-myristol-7-eoyl-[acyl-carrier protein] + Nicotinamide adenine dinucleotide phosphate  (cytosol)
   Genes: WP_069378585.1 or WP_069379702.1 or WP_069381529.1 or WP_069382213.1

62. 3-hydroxyacyl-[acyl-carrier-protein] dehydratase (n-C14:1), EC 4.2.1.61
   (R)-3-hydroxy-cis-myristol-7-eoyl-[acyl-carrier protein] => H2O + Trans-3-cis-7-myristoleoyl-[acyl-carrier protein]  (cytosol)
   Genes: WP_069377491.1

63. Enoyl-[acyl-carrier-protein] reductase (NADH) (n-C14:1), EC 1.3.1.9
   H+ + Nicotinamide adenine dinucleotide - reduced + Trans-3-cis-7-myristoleoyl-[acyl-carrier protein] => Nicotinamide adenine dinucleotide + Cis-tetradec-7-enoyl-[acyl-carrier protein] (n-C14:1)  (cytosol)
   Genes: WP_069378641.1 or WP_069379946.1

64. Enoyl-[acyl-carrier-protein] reductase (NADPH) (n-C14:1), EC 1.3.1.10
   H+ + Nicotinamide adenine dinucleotide phosphate - reduced + Trans-3-cis-7-myristoleoyl-[acyl-carrier protein] => Nicotinamide adenine dinucleotide phosphate + Cis-tetradec-7-enoyl-[acyl-carrier protein] (n-C14:1)  (cytosol)
   Genes: WP_069379946.1

65. Enoyl-[acyl-carrier-protein] reductase (NADPH) (n-C12:1), EC 1.3.1.10
   H+ + Nicotinamide adenine dinucleotide phosphate - reduced + Trans-3-cis-5-dodecenoyl-[acyl-carrier protein] => Cis-dodec-5-enoyl-[acyl-carrier protein] (n-C12:1) + Nicotinamide adenine dinucleotide phosphate  (cytosol)
   Genes: WP_069379946.1

66. Enoyl-[acyl-carrier-protein] reductase (NADPH) (n-C8:0), EC 2.3.1.86
   H+ + Nicotinamide adenine dinucleotide phosphate - reduced + Trans-Oct-2-enoyl-[acyl-carrier protein] => Nicotinamide adenine dinucleotide phosphate + Octanoyl-ACP (n-C8:0ACP)  (cytosol)
   Genes: WP_069379946.1

67. Enoyl-[acyl-carrier-protein] reductase (NADPH) (n-C6:0), EC 2.3.1.86
   H+ + Nicotinamide adenine dinucleotide phosphate - reduced + Trans-Hex-2-enoyl-[acyl-carrier protein] => Hexanoyl-ACP (n-C6:0ACP) + Nicotinamide adenine dinucleotide phosphate  (cytosol)
   Genes: WP_069379946.1

68. Enoyl-[acyl-carrier-protein] reductase (NADPH) (n-C4:0), EC 2.3.1.86
   But-2-enoyl-[acyl-carrier protein] + H+ + Nicotinamide adenine dinucleotide phosphate - reduced => Butyryl-ACP (n-C4:0ACP) + Nicotinamide adenine dinucleotide phosphate  (cytosol)
   Genes: WP_069379946.1

69. D-alanine-D-alanine ligase (reversible), EC 6.3.2.4
   2 D-Alanine + ATP <=> ADP + D-Alanyl-D-alanine + H+ + Phosphate  (cytosol)
   Genes: WP_069382090.1

70. UDP-N-acetylmuramoyl-L-alanyl-D-glutamyl-meso-2,6-diaminopimeloyl-D-alanyl-D-alanine synthetase, EC 6.3.2.10
   D-Alanyl-D-alanine + ATP + UDP-N-acetylmuramoyl-L-alanyl-D-gamma-glutamyl-meso-2,6-diaminopimelate => ADP + H+ + Phosphate + UDP-N-acetylmuramoyl-L-alanyl-D-glutamyl-meso-2,6-diaminopimeloyl-D-alanyl-D-alanine  (cytosol)
   Genes: WP_069378243.1

71. Phospho-N-acetylmuramoyl-pentapeptide-transferase (meso-2,6-diaminopimelate), EC 2.7.8.13
   Undecaprenyl phosphate + UDP-N-acetylmuramoyl-L-alanyl-D-glutamyl-meso-2,6-diaminopimeloyl-D-alanyl-D-alanine => Undecaprenyl-diphospho-N-acetylmuramoyl-L-alanyl-D-glutamyl-meso-2,6-diaminopimeloyl-D-alanyl-D-alanine + UMP  (cytosol)
   Genes: WP_069379161.1

72. UDP-N-acetylglucosamine-N-acetylmuramyl-(pentapeptide)pyrophosphoryl-undecaprenol N-acetylglucosamine transferase, EC 2.4.1.227
   UDP-N-acetyl-D-glucosamine + Undecaprenyl-diphospho-N-acetylmuramoyl-L-alanyl-D-glutamyl-meso-2,6-diaminopimeloyl-D-alanyl-D-alanine => H+ + Undecaprenyl-diphospho-N-acetylmuramoyl-(N-acetylglucosamine)-L-ala-D-glu-meso-2,6-diaminopimeloyl-D-ala-D-ala + UDP  (cytosol)
   Genes: WP_069379163.1

73. Fatty-acid-CoA thioesterase (octanoate)
   H2O + Octanoyl-CoA (n-C8:0CoA) => Coenzyme A + H+ + Octanoate (n-C8:0)  (cytosol)

74. Fatty-acid-CoA ligase (dodecanoate transport via vectoral Co-A coupling)
   ATP [cytosol] + Coenzyme A [cytosol] + Dodecanoate (n-C12:0) [periplasm] + H+ [periplasm] => AMP [cytosol] + Dodecanoyl-CoA (n-C12:0CoA) [cytosol] + H+ [cytosol] + Diphosphate [cytosol]
   Genes: WP_069377562.1

75. Fatty-acid-CoA ligase (tetradecanoate transport via vectoral Co-A coupling)
   ATP [cytosol] + Coenzyme A [cytosol] + H+ [periplasm] + Tetradecanoate (n-C14:0) [periplasm] => AMP [cytosol] + H+ [cytosol] + Diphosphate [cytosol] + Tetradecanoyl-CoA (n-C14:0CoA) [cytosol]
   Genes: WP_069377562.1

76. Fatty-acid-CoA thioesterase (tetradecanoate), EC 3.1.2.2
   H2O + Tetradecanoyl-CoA (n-C14:0CoA) => Coenzyme A + H+ + Tetradecanoate (n-C14:0)  (cytosol)
   Genes: WP_069377971.1

77. Fatty-acid-CoA ligase (tetradecenoate transport via vectoral Co-A coupling)
   ATP [cytosol] + Coenzyme A [cytosol] + H+ [periplasm] + Tetradecenoate (n-C14:1) [periplasm] => AMP [cytosol] + H+ [cytosol] + Diphosphate [cytosol] + Tetradecenoyl-CoA (n-C14:1CoA) [cytosol]
   Genes: WP_069377562.1

78. Fatty-acid-CoA thioesterase (tetradecenoate)
   H2O + Tetradecenoyl-CoA (n-C14:1CoA) => Coenzyme A + H+ + Tetradecenoate (n-C14:1)  (cytosol)

79. Fatty-acid-CoA ligase (hexadecanoate transport via vectoral Co-A coupling)
   ATP [cytosol] + Coenzyme A [cytosol] + H+ [periplasm] + Hexadecanoate (n-C16:0) [periplasm] => AMP [cytosol] + H+ [cytosol] + Palmitoyl-CoA (n-C16:0CoA) [cytosol] + Diphosphate [cytosol]
   Genes: WP_069377562.1

80. Fatty-acid-CoA thioesterase (hexadecanoate), EC 3.1.2.22
   H2O + Palmitoyl-CoA (n-C16:0CoA) => Coenzyme A + H+ + Hexadecanoate (n-C16:0)  (cytosol)
   Genes: WP_069377971.1

81. Fatty-acid-CoA ligase (hexadecenoate transport via vectoral Co-A coupling)
   ATP [cytosol] + Coenzyme A [cytosol] + H+ [periplasm] + Hexadecenoate (n-C16:1) [periplasm] => AMP [cytosol] + H+ [cytosol] + Hexadecenoyl-CoA (n-C16:1CoA) [cytosol] + Diphosphate [cytosol]
   Genes: WP_069377562.1

82. Fatty-acid-CoA thioesterase (hexadecenoate)
   H2O + Hexadecenoyl-CoA (n-C16:1CoA) => Coenzyme A + H+ + Hexadecenoate (n-C16:1)  (cytosol)
   Genes: WP_069377971.1

83. Fatty-acid-CoA ligase (octadecanoate transport via vectoral Co-A coupling)
   ATP [cytosol] + Coenzyme A [cytosol] + H+ [periplasm] + Octadecanoate (n-C18:0) [periplasm] => AMP [cytosol] + H+ [cytosol] + Diphosphate [cytosol] + Stearoyl-CoA (n-C18:0CoA) [cytosol]
   Genes: WP_069377562.1

84. Fatty-acid-CoA ligase (octadecenoate transport via vectoral Co-A coupling)
   ATP [cytosol] + Coenzyme A [cytosol] + H+ [periplasm] + Octadecenoate (n-C18:1) [periplasm] => AMP [cytosol] + H+ [cytosol] + Octadecenoyl-CoA (n-C18:1CoA) [cytosol] + Diphosphate [cytosol]
   Genes: WP_069377562.1

85. Fatty-acid-CoA ligase (hexanoate transport via vectoral Co-A coupling)
   ATP [cytosol] + Coenzyme A [cytosol] + H+ [periplasm] + Hexanoate (n-C6:0) [periplasm] => AMP [cytosol] + H+ [cytosol] + Hexanoyl-CoA (n-C6:0CoA) [cytosol] + Diphosphate [cytosol]
   Genes: WP_069377562.1

86. Glucosamine-1-phosphate N-acetyltransferase, EC 2.3.1.157
   Acetyl-CoA + D-Glucosamine 1-phosphate => N-Acetyl-D-glucosamine 1-phosphate + Coenzyme A + H+  (cytosol)
   Genes: WP_069378606.1

87. UDP-N-acetylglucosamine diphosphorylase, EC 2.7.7.23
   N-Acetyl-D-glucosamine 1-phosphate + H+ + UTP => Diphosphate + UDP-N-acetyl-D-glucosamine  (cytosol)
   Genes: WP_069378606.1

88. UDP-N-acetylglucosamine 1-carboxyvinyltransferase, EC 2.5.1.7
   Phosphoenolpyruvate + UDP-N-acetyl-D-glucosamine => Phosphate + UDP-N-acetyl-3-O-(1-carboxyvinyl)-D-glucosamine  (cytosol)
   Genes: WP_069377799.1

89. UDP-N-acetylenolpyruvoylglucosamine reductase, EC 1.3.1.98
   H+ + Nicotinamide adenine dinucleotide phosphate - reduced + UDP-N-acetyl-3-O-(1-carboxyvinyl)-D-glucosamine => Nicotinamide adenine dinucleotide phosphate + UDP-N-acetylmuramate  (cytosol)
   Genes: WP_069378749.1

90. UDP-N-acetylmuramoyl-L-alanine synthetase, EC 6.3.2.8
   L-Alanine + ATP + UDP-N-acetylmuramate => ADP + H+ + Phosphate + UDP-N-acetylmuramoyl-L-alanine  (cytosol)
   Genes: WP_069379164.1

91. UDP-N-acetylmuramoyl-L-alanyl-D-glutamate synthetase, EC 6.3.2.9
   ATP + D-Glutamate + UDP-N-acetylmuramoyl-L-alanine => ADP + H+ + Phosphate + UDP-N-acetylmuramoyl-L-alanyl-D-glutamate  (cytosol)
   Genes: WP_069379162.1

92. UDP-N-acetylmuramoyl-L-alanyl-D-glutamyl-meso-2,6-diaminopimelate synthetase, EC 6.3.2.13
   Meso-2,6-Diaminoheptanedioate + ATP + UDP-N-acetylmuramoyl-L-alanyl-D-glutamate => ADP + H+ + Phosphate + UDP-N-acetylmuramoyl-L-alanyl-D-gamma-glutamyl-meso-2,6-diaminopimelate  (cytosol)
   Genes: WP_069379160.1

93. Alpha-D-glucose cytidylyltransferase, EC 2.7.7.33
   CTP + D-Glucose 1-phosphate + H+ <=> Diphosphate + CDP-glucose  (cytosol)

94. CDP glucose 4 6 dehydratase, EC 4.2.1.45
   CDP-glucose => H2O + CDP-4-dehydro-6-deoxy-D-glucose  (cytosol)

95. CDP 4 dehydro 6 deoxyglucose reductase
   H+ + Nicotinamide adenine dinucleotide - reduced + CDP-4-dehydro-6-deoxy-D-glucose => H2O + Nicotinamide adenine dinucleotide + CDP-4-dehydro-3-6-dideoxy-D-glucose  (cytosol)

96. CDP abequose synthase
   H+ + Nicotinamide adenine dinucleotide - reduced + CDP-4-dehydro-3-6-dideoxy-D-glucose => Nicotinamide adenine dinucleotide + CDP-abequose  (cytosol)

97. Abequosyl transferase
   CDP-abequose + Undecaprenyl diphosphate galactose-rhamnose-mannose => CDP + H+ + Undecaprenyl diphosphate galactose-rhamnose-mannose-abequose  (cytosol)

98. O-antigen Acetyl-Transferase
   Acetyl-CoA + Undecaprenyl diphosphate galactose-rhamnose-mannose-abequose => Coenzyme A + Undecaprenyl diphosphate galactose-rhamnose-mannose-abequose-acetyl  (cytosol)

99. Glucose-1-phosphate thymidylyltransferase, EC 2.7.7.24
   DTTP + D-Glucose 1-phosphate + H+ => DTDPglucose + Diphosphate  (cytosol)
   Genes: WP_069378576.1 or WP_069379135.1

100. DTDPglucose 4,6-dehydratase, EC 4.2.1.46
   DTDPglucose => DTDP-4-dehydro-6-deoxy-D-glucose + H2O  (cytosol)
   Genes: WP_069378852.1 or WP_069379134.1 or WP_069380142.1 or WP_069381540.1 or WP_069382475.1

101. DTDP-4-dehydrorhamnose 3,5-epimerase, EC 5.1.3.13
   DTDP-4-dehydro-6-deoxy-D-glucose => DTDP-4-dehydro-6-deoxy-L-mannose  (cytosol)
   Genes: WP_069379441.1

102. DTDP-4-dehydrorhamnose reductase, EC 1.1.1.133
   DTDP-4-dehydro-6-deoxy-L-mannose + H+ + Nicotinamide adenine dinucleotide phosphate - reduced => DTDP-L-rhamnose + Nicotinamide adenine dinucleotide phosphate  (cytosol)
   Genes: WP_069382369.1

103. Rhamnosyl transferase
   DTDP-L-rhamnose + Undecaprenyl diphosphate galactose => DTDP + H+ + Undecaprenyl diphosphate galactose-rhamnose  (cytosol)

104. Mannosyl transferase
   GDP-D-mannose + Undecaprenyl diphosphate galactose-rhamnose => GDP + H+ + Undecaprenyl diphosphate galactose-rhamnose-mannose  (cytosol)

105. Glutamine-fructose-6-phosphate transaminase, EC 2.6.1.16
   D-Fructose 6-phosphate + L-Glutamine => D-Glucosamine 6-phosphate + L-Glutamate  (cytosol)
   Genes: WP_069379264.1

106. Phosphoglucosamine mutase, EC 5.4.2.10
   D-Glucosamine 1-phosphate <=> D-Glucosamine 6-phosphate  (cytosol)

107. Glutamate racemase, EC 5.1.1.3
   D-Glutamate <=> L-Glutamate  (cytosol)
   Genes: WP_069379855.1

108. Myo-inositol 1-phosphatase, EC 3.1.3.25
   H2O + 1D-myo-Inositol 1-phosphate => Myo-Inositol + Phosphate  (cytosol)
   Genes: WP_069380490.1

109. Murein polymerizing transglycosylase
   2 Undecaprenyl-diphospho-N-acetylmuramoyl-(N-acetylglucosamine)-L-ala-D-glu-meso-2,6-diaminopimeloyl-D-ala-D-ala => 2 H+ + Two linked disacharide pentapeptide murein units (uncrosslinked, middle of chain) + 2 Undecaprenyl diphosphate  (extracellular space)
   Genes: WP_069379737.1

110. Murein crosslinking transpeptidase 1A:(A2pm->D-ala) (periplasm)
   Two linked disacharide pentapeptide murein units (uncrosslinked, middle of chain) => D-Alanine + Two disacharide linked murein units, pentapeptide crosslinked tetrapeptide (A2pm->D-ala) (middle of chain)  (extracellular space)
   Genes: WP_069379737.1

111. Murein crosslinking transpeptidase 1B:(A2pm->A2pm) (periplasm)
   Two linked disacharide pentapeptide murein units (uncrosslinked, middle of chain) => D-Alanyl-D-alanine + Two disacharide linked murein units, pentapeptide corsslinked tripeptide (A2pm->A2pm) (middle of chain)  (extracellular space)
   Genes: WP_069379737.1

112. Murein polymerizing transglycosylase 2 (three linked units)
   Two linked disacharide pentapeptide murein units (uncrosslinked, middle of chain) + Undecaprenyl-diphospho-N-acetylmuramoyl-(N-acetylglucosamine)-L-ala-D-glu-meso-2,6-diaminopimeloyl-D-ala-D-ala => H+ + Three linked disacharide pentapeptide murein units (uncrosslinked, middle of chain) + Undecaprenyl diphosphate  (extracellular space)
   Genes: WP_069379737.1

113. Murein crosslinking transpeptidase 1A:(A2pm->D-ala) (periplasm)
   Three linked disacharide pentapeptide murein units (uncrosslinked, middle of chain) => 2 D-Alanine + Three disacharide linked murein units (pentapeptide crosslinked tetrapeptide (A2pm->D-ala) tetrapeptide corsslinked tetrapeptide (A2pm->D-ala)) (middle of chain)  (extracellular space)
   Genes: WP_069379737.1

114. Undecaprenyl-diphosphatase (periplasm)
   H2O + Undecaprenyl diphosphate => H+ + Phosphate + Undecaprenyl phosphate  (extracellular space)
   Genes: WP_069378884.1

115. Undecaprenyl-diphosphatase
   H2O + Undecaprenyl diphosphate => H+ + Phosphate + Undecaprenyl phosphate  (cytosol)
   Genes: WP_069377823.1 or WP_069378884.1 or WP_083252130.1

116. Undecaprenol-phosphate galactosephosphotransferase
   2 H+ + Undecaprenyl phosphate + UDPgalactose => UMP + Undecaprenyl diphosphate galactose  (cytosol)

117. UDPglucose 6-dehydrogenase, EC 1.1.1.22
   H2O + 2 Nicotinamide adenine dinucleotide + UDPglucose => 3 H+ + 2 Nicotinamide adenine dinucleotide - reduced + UDP-D-glucuronate  (cytosol)
   Genes: WP_069379132.1

118. GDP-mannose phyrophosphatase, EC 3.6.1.21
   GDP-D-mannose + H2O => GMP + 2 H+ + D-Mannose 1-phosphate  (cytosol)
   Genes: WP_069381914.1

119. Mannose-1-phosphate guanylyltransferase (GDP), EC 2.7.7.22
   GDP + H+ + D-Mannose 1-phosphate => GDP-D-mannose + Phosphate  (cytosol)
   Genes: WP_069378606.1 or WP_069379131.1 or WP_069381957.1